D-Amino acid metabolism - Corynebacterium macclintockiae
KEGG pathway cmal00470
Organism: Corynebacterium macclintockiae (Prokaryotes > Bacteria > Actinomycetota > Corynebacterium)
Derived from the reference map by orthology, which does not show that the pathway is active here.
Only part of this genome's gene assignments is listed here.
Class: Metabolism > Metabolism of other amino acids

Reactions:
L-Alanine <=> D-Alanine (R00401, EC 5.1.1.1). Catalysed by alanine racemase: alr (ACMX9P_01510).
D-Glutamine => D-Glutamate. D-Glutamine + H2O <=> D-Glutamate + Ammonia (R01579, EC 3.5.1.2). Catalysed by phosphoribosylformylglycinamidine synthase subunit PurQ / glutaminase: purQ (ACMX9P_08825).
D-Glutamate => UDP-N-acetylmuramoyl-L-alanyl-D-glutamate. ATP + UDP-N-acetylmuramoyl-L-alanine + D-Glutamate <=> ADP + Orthophosphate + UDP-N-acetylmuramoyl-L-alanyl-D-glutamate (R02783, EC 6.3.2.9). Catalysed by UDP-N-acetylmuramoylalanine--D-glutamate ligase: murD (ACMX9P_06985).
L-Glutamate <=> D-Glutamate (R00260, EC 5.1.1.3). Catalysed by glutamate racemase: murI (ACMX9P_08150).
LL-2,6-Diaminoheptanedioate <=> meso-2,6-Diaminoheptanedioate (R02735, EC 5.1.1.7). Catalysed by diaminopimelate epimerase: dapF (ACMX9P_04890).
meso-2,6-Diaminoheptanedioate => L-Lysine. meso-2,6-Diaminoheptanedioate <=> L-Lysine + CO2 (R00451, EC 4.1.1.20). Catalysed by diaminopimelate decarboxylase: lysA (ACMX9P_03785).
